Cytoskeleton organisation > microfilament network > actin polymerisation > formin actin filament elongation factor activities > group-I formin
Aegilops tauschii, MapMan bin assignment (PLAZA 5.0)

Identifier: 20.2.2.6.1
Parent bin: Cytoskeleton organisation > microfilament network > actin polymerisation > formin actin filament elongation factor activities

Genes assigned to this bin (9):
- AET5Gv20709500
- AET6Gv20771400
- AET2Gv20071700
- AET2Gv20386400
- AET6Gv20350500
- AET2Gv20456800
- AET3Gv20885800
- AET1Gv20029400
- AET4Gv20640000
